Organism: Proteiniclasticum QWL-01, genome GCF_029590275.1 (Clostridia); 4 of 4 orthologous groups of one pathway present.

- ProB, Glutamate 5-kinase (COG0263; EC 2.7.2.11): P6M73_RS12780 (WP_277853420.1, 370 aa)
  L-glutamate + ATP = L-glutamyl 5-phosphate + ADP
- ProA, Gamma-glutamyl phosphate reductase (COG0014; EC 1.2.1.41): P6M73_RS12785 (WP_277853421.1, 414 aa)
  L-glutamate 5-semialdehyde + phosphate + NADP(+) = L-glutamyl 5-phosphate + NADPH + H(+)
- ProC, Pyrroline-5-carboxylate reductase (COG0345; EC 1.5.1.2): P6M73_RS11780 (WP_277853244.1, 263 aa)
  (1) L-proline + NAD(+) = (S)-1-pyrroline-5-carboxylate + NADH + 2 H(+). (2) L-proline + NADP(+) = (S)-1-pyrroline-5-carboxylate + NADPH + 2 H(+)
- OCDMu, Ornithine cyclodeaminase (COG2423; EC 4.3.1.12): P6M73_RS07895 (WP_277855564.1, 327 aa)
  L-ornithine = L-proline + NH4(+)

Pathway or system: Proline biosynthesis.
